Tricarboxylic acid cycle in Actinokineospora spheciospongiae

Class: Carbohydrate metabolism. Proteins placed by automatic annotation (unreviewed entries).

Sub-pathway: isocitrate from oxaloacetate
Step 1 of 2: citrate synthase (unknown stereospecificity) (EC 2.3.3.16); citrate (Si)-synthase (EC 2.3.3.1). Genes: UO65_5688 (W7IR03)
  oxaloacetate + acetyl-CoA + H2O = citrate + CoA + H(+) [RHEA:16845]
Step 2 of 2: aconitate hydratase (EC 4.2.1.3). Genes: UO65_2263 (W7INI1)
  citrate = D-threo-isocitrate [RHEA:10336]

Sub-pathway: succinyl-CoA from 2-oxoglutarate (dehydrogenase route)
Step 1 of 1: dihydrolipoyllysine-residue succinyltransferase (EC 2.3.1.61); oxoglutarate dehydrogenase (succinyl-transferring) (EC 1.2.4.2). Genes: UO65_3195 (W7IX97)
  N(6)-[(R)-dihydrolipoyl]-L-lysyl-[protein] + succinyl-CoA = N(6)-[(R)-S(8)-succinyldihydrolipoyl]-L-lysyl-[protein] + CoA [RHEA:15213]
  N(6)-[(R)-lipoyl]-L-lysyl-[protein] + 2-oxoglutarate + H(+) = N(6)-[(R)-S(8)-succinyldihydrolipoyl]-L-lysyl-[protein] + CO2 [RHEA:12188]

Sub-pathway: succinate from succinyl-CoA (ligase route)
Step 1 of 1: succinate--CoA ligase (ADP-forming) (EC 6.2.1.5); succinate--CoA ligase (GDP-forming) (EC 6.2.1.4). Genes: sucD (UO65_2405, W7IN38), sucC (UO65_2404, W7J8D9)
  succinate + ATP + CoA = succinyl-CoA + ADP + phosphate [RHEA:17661]
  GTP + succinate + CoA = succinyl-CoA + GDP + phosphate [RHEA:22120]

Sub-pathway: fumarate from succinate (eukaryal route)
Step 1 of 1: succinate dehydrogenase (EC 1.3.5.1). Genes: UO65_3983 (W7IIX7)
  a quinone + succinate = fumarate + a quinol [RHEA:40523]

Sub-pathway: (S)-malate from fumarate
Step 1 of 1: fumarate hydratase (EC 4.2.1.2). Genes: fumC (UO65_5160, W7IFC7)
  (S)-malate = fumarate + H2O [RHEA:12460]

Not placed at a step:
Other members. Genes: UO65_5676 (W7IY83)
